Aminobenzoate degradation - Paraburkholderia atlantica CCGE1002
KEGG pathway bge00627
Organism: Paraburkholderia atlantica CCGE1002 (Prokaryotes > Bacteria > Betaproteobacteria > Paraburkholderia)
Genes are placed on KEGG's reference pathway by orthology. The organism may not use every step.
Class: Metabolism > Xenobiotics biodegradation and metabolism

Anthranilate degradation, anthranilate => catechol (module M00637, complete in this genome):
1. Anthranilate => Catechol. Anthranilate + Oxygen + NADH + H+ <=> Catechol + Ammonia + CO2 + NAD+ (R00823, EC 1.14.12.1). Catalysed by anthranilate 1,2-dioxygenase (deaminating, decarboxylating) large subunit: BC1002_7007, BC1002_0157; anthranilate 1,2-dioxygenase (deaminating, decarboxylating) small subunit: BC1002_7006; anthranilate 1,2-dioxygenase reductase component: BC1002_7005. Alternatively: Anthranilate + Oxygen + NADPH + H+ <=> Catechol + Ammonia + CO2 + NADP+ (R00825, EC 1.14.12.1). Catalysed by anthranilate 1,2-dioxygenase (deaminating, decarboxylating) large subunit: BC1002_7007, BC1002_0157; anthranilate 1,2-dioxygenase (deaminating, decarboxylating) small subunit: BC1002_7006; anthranilate 1,2-dioxygenase reductase component: BC1002_7005.

Further reactions:
Anthranilate => Anthraniloyl-CoA. ATP + Anthranilate + CoA <=> AMP + Diphosphate + Anthraniloyl-CoA (R00982, EC 6.2.1.32). Catalysed by 2-aminobenzoate-CoA ligase: BC1002_4978.
Anthraniloyl-CoA => 2-Amino-5-oxocyclohex-1-enecarbonyl-CoA. Anthraniloyl-CoA + Oxygen + 2 NADH + 2 H+ <=> 2-Amino-5-oxocyclohex-1-enecarbonyl-CoA + H2O + 2 NAD+ (R03998, EC 1.14.13.40). Catalysed by anthraniloyl-CoA monooxygenase: BC1002_4971.
Anthraniloyl-CoA => 2-Amino-5-oxocyclohex-1-enecarbonyl-CoA. Anthraniloyl-CoA + Oxygen + 2 NADPH + 2 H+ <=> 2-Amino-5-oxocyclohex-1-enecarbonyl-CoA + H2O + 2 NADP+ (R03999, EC 1.14.13.40). Catalysed by anthraniloyl-CoA monooxygenase: BC1002_4971.
Benzoyl phosphate => Benzoate. Benzoyl phosphate + H2O <=> Benzoate + Orthophosphate (R01421, EC 3.6.1.7). Catalysed by acylphosphatase: BC1002_5071, BC1002_6209.
Benzoate => Benzoyl-CoA. ATP + Benzoate + CoA <=> AMP + Diphosphate + Benzoyl-CoA (R01422, EC 6.2.1.25). Catalysed by benzoate-CoA ligase: BC1002_1980.
4-Hydroxy-3-methoxy-benzaldehyde => Vanillate. 4-Hydroxy-3-methoxy-benzaldehyde + NAD+ + H2O <=> Vanillate + NADH + H+ (R05699, EC 1.2.1.67). Catalysed by vanillin dehydrogenase: BC1002_5524.
Vanillate => 3,4-Dihydroxybenzoate. Vanillate + Oxygen + NADH + H+ <=> 3,4-Dihydroxybenzoate + NAD+ + H2O + Formaldehyde (R05274, EC 1.14.13.82). Catalysed by vanillate monooxygenase: BC1002_3291; vanillate monooxygenase ferredoxin subunit: BC1002_3597, BC1002_3292.
(S)-4-Hydroxymandelate => 4-Hydroxyphenylglyoxylate. (S)-4-Hydroxymandelate + Acceptor <=> 4-Hydroxyphenylglyoxylate + Reduced acceptor (R04160, EC 1.1.99.31). Catalysed by (S)-mandelate dehydrogenase: BC1002_6152.
4-Hydroxyphenylglyoxylate => 4-Hydroxybenzaldehyde. 4-Hydroxyphenylglyoxylate <=> 4-Hydroxybenzaldehyde + CO2 (R02672, EC 4.1.1.7). Catalysed by benzoylformate decarboxylase: BC1002_4323.
(S)-Mandelate => alpha-Oxo-benzeneacetic acid. (S)-Mandelate + FMN <=> alpha-Oxo-benzeneacetic acid + Reduced FMN (R07664, EC 1.1.99.31). Catalysed by (S)-mandelate dehydrogenase: BC1002_6152.
alpha-Oxo-benzeneacetic acid => Benzaldehyde. alpha-Oxo-benzeneacetic acid <=> Benzaldehyde + CO2 (R01764, EC 4.1.1.7). Catalysed by benzoylformate decarboxylase: BC1002_4323.
Phenol => Catechol. Phenol + Oxygen + NADPH + H+ <=> Catechol + NADP+ + H2O (R00815, EC 1.14.13.7). Catalysed by phenol 2-monooxygenase (NADPH): BC1002_6612.
Phenol => 4-Hydroxybenzoate. 4-Hydroxybenzoate <=> Phenol + CO2 (R01238, EC 4.1.1.61). Catalysed by flavin prenyltransferase: BC1002_2781.
Crotonoyl-CoA => (S)-3-Hydroxybutanoyl-CoA. (S)-3-Hydroxybutanoyl-CoA <=> Crotonoyl-CoA + H2O (R03026, EC 4.2.1.17). Catalysed by enoyl-CoA hydratase: BC1002_2744.
Benzonitrile => Benzoate. Benzonitrile + 2 H2O <=> Benzoate + Ammonia (R05591, EC 3.5.5.1). Catalysed by nitrilase: BC1002_5636.
Benzamide => Benzoate. Benzamide + H2O <=> Benzoate + Ammonia (R05590, EC 3.5.1.4). Catalysed by amidase: BC1002_0103, BC1002_1149, BC1002_4124, BC1002_5127, BC1002_5357.
3-O-Methylgallate => 2-Pyrone-4,6-dicarboxylate. 3-O-Methylgallate + Oxygen <=> 2-Pyrone-4,6-dicarboxylate + Methanol (R04280, EC 1.13.11.-). Catalysed by 3-O-methylgallate 3,4-dioxygenase: BC1002_4699.
3-O-Methylgallate => 4-Carboxy-2-hydroxy-6-methoxy-6-oxohexa-2,4-dienoate. 3-O-Methylgallate + Oxygen <=> 4-Carboxy-2-hydroxy-6-methoxy-6-oxohexa-2,4-dienoate (R09272, EC 1.13.11.-). Catalysed by 3-O-methylgallate 3,4-dioxygenase: BC1002_4699.
4-[2-(5-Carboxy-2-hydroxy-3-methoxyphenyl)-2-oxoethylidene]-2-hydroxy-2-pentenedioate => 5-Carboxyvanillic acid. 4-[2-(5-Carboxy-2-hydroxy-3-methoxyphenyl)-2-oxoethylidene]-2-hydroxy-2-pentenedioate + H2O <=> 5-Carboxyvanillic acid + 4-Methylene-2-oxoglutarate (R09277). Catalysed by OH-DDVA meta-cleavage compound hydrolase: BC1002_4698.

Modules complete in this genome:
Anthranilate degradation, anthranilate => catechol (M00637)
